Protoporphyrin-IX biosynthesis in Yoonia vestfoldensis

Class: Porphyrin-containing compound metabolism. Proteins placed by automatic annotation (unreviewed entries).

Sub-pathway: 5-aminolevulinate from glycine
Step 1 of 1: 5-aminolevulinate synthase (EC 2.3.1.37). Genes: hemA (LOKVESSMR4R_01187, A0A1Y0EAZ0), hemA (LOKVESSMR4R_03616, A0A1Y0EH06)
  succinyl-CoA + glycine + H(+) = 5-aminolevulinate + CO2 + CoA [RHEA:12921]

Sub-pathway: coproporphyrinogen-III from 5-aminolevulinate
Step 1 of 4: porphobilinogen synthase (EC 4.2.1.24). Genes: hemB (LOKVESSMR4R_01483, A0A1Y0EBN0)
  2 5-aminolevulinate = porphobilinogen + 2 H2O + H(+) [RHEA:24064]
Step 2 of 4: hydroxymethylbilane synthase (EC 2.5.1.61). Genes: hemC (LOKVESSMR4R_00753, A0A1Y0E8Z3)
  4 porphobilinogen + H2O = hydroxymethylbilane + 4 NH4(+) [RHEA:13185]
Step 4 of 4: uroporphyrinogen decarboxylase (EC 4.1.1.37). Genes: hemE (LOKVESSMR4R_00752, A0A1Y0E909)
  uroporphyrinogen III + 4 H(+) = coproporphyrinogen III + 4 CO2 [RHEA:19865]

Sub-pathway: protoporphyrinogen-IX from coproporphyrinogen-III (AdoMet route)
Step 1 of 1: coproporphyrinogen dehydrogenase (EC 1.3.98.3). Genes: hemN (LOKVESSMR4R_01349, A0A1Y0EB93)
  coproporphyrinogen III + 2 S-adenosyl-L-methionine = protoporphyrinogen IX + 2 5'-deoxyadenosine + 2 L-methionine + 2 CO2 [RHEA:15425]

Sub-pathway: protoporphyrin-IX from protoporphyrinogen-IX
Step 1 of 1. Genes: LOKVESSMR4R_00936 (A0A1Y0E9I2), LOKVESSMR4R_03576 (A0A1Y0EGW4)
  protoporphyrinogen IX + 3 A = protoporphyrin IX + 3 AH2 [RHEA:62000]
